Pathway: Carbon fixation pathways in prokaryotes - Candidatus Pantoea carbekii US
KEGG pathway pck00720
Organism: Candidatus Pantoea carbekii US (Prokaryotes > Bacteria > Enterobacteria > Pantoea)
Projected from a reference pathway through KEGG orthologs, so not all of it need apply to this organism.
Class: Metabolism > Energy metabolism

Reactions
  Acetyl-CoA => Malonyl-CoA. ATP + Acetyl-CoA + HCO3- <=> ADP + Orthophosphate + Malonyl-CoA (R00742, EC 6.4.1.2). Catalysed by acetyl-CoA carboxylase, biotin carboxylase subunit: BMSBPS_0732; acetyl-CoA carboxylase carboxyl transferase subunit alpha: BMSBPS_0060; acetyl-CoA carboxylase carboxyl transferase subunit beta: BMSBPS_0163; acetyl-CoA carboxylase biotin carboxyl carrier protein: BMSBPS_0733.
  Succinate <=> Fumarate. Quinone + Succinate <=> Hydroquinone + Fumarate (R02164, EC 1.3.5.1). Catalysed by succinate dehydrogenase flavoprotein subunit: BMSBPS_0386; succinate dehydrogenase iron-sulfur subunit: BMSBPS_0385; succinate dehydrogenase cytochrome b subunit: BMSBPS_0388; succinate dehydrogenase membrane anchor subunit: BMSBPS_0387.
  Fumarate <=> (S)-Malate. (S)-Malate <=> Fumarate + H2O (R01082, EC 4.2.1.2). Catalysed by fumarate hydratase, class II: BMSBPS_0265.
  Oxaloacetate => (S)-Malate. (S)-Malate + NAD+ <=> Oxaloacetate + NADH + H+ (R00342, EC 1.1.1.37). Catalysed by malate dehydrogenase: BMSBPS_0741.
  Succinate => Succinyl-CoA. ATP + Succinate + CoA <=> ADP + Orthophosphate + Succinyl-CoA (R00405, EC 6.2.1.5). Catalysed by succinyl-CoA synthetase alpha subunit: BMSBPS_0381; succinyl-CoA synthetase beta subunit: BMSBPS_0382.
  2-Oxoglutarate => Isocitrate. Isocitrate + NADP+ <=> 2-Oxoglutarate + CO2 + NADPH + H+ (R00267, EC 1.1.1.42). Catalysed by isocitrate dehydrogenase: BMSBPS_0299.
  Isocitrate => cis-Aconitate. Isocitrate <=> cis-Aconitate + H2O (R01900, EC 4.2.1.3). Catalysed by aconitate hydratase: BMSBPS_0257.
  cis-Aconitate => Citrate. Citrate <=> cis-Aconitate + H2O (R01325, EC 4.2.1.3). Catalysed by aconitate hydratase: BMSBPS_0257.
  10-Formyltetrahydrofolate => 5,10-Methenyltetrahydrofolate. 5,10-Methenyltetrahydrofolate + H2O <=> 10-Formyltetrahydrofolate + H+ (R01655, EC 3.5.4.9). Catalysed by methylenetetrahydrofolate dehydrogenase (NADP+) / methenyltetrahydrofolate cyclohydrolase: BMSBPS_0414.
  5,10-Methenyltetrahydrofolate => 5,10-Methylenetetrahydrofolate. 5,10-Methylenetetrahydrofolate + NADP+ <=> 5,10-Methenyltetrahydrofolate + NADPH (R01220, EC 1.5.1.5). Catalysed by methylenetetrahydrofolate dehydrogenase (NADP+) / methenyltetrahydrofolate cyclohydrolase: BMSBPS_0414.
  5,10-Methylenetetrahydrofolate => 5-Methyltetrahydrofolate. 5-Methyltetrahydrofolate + NAD+ <=> 5,10-Methylenetetrahydrofolate + NADH + H+ (R07168, EC 1.5.1.54). Catalysed by methylenetetrahydrofolate reductase (NADH): BMSBPS_0576.
